Organism: Sulfitobacter noctilucicola. Proteins placed by automatic annotation (unreviewed entries).

Sub-pathway: phenylpyruvate from prephenate
Step 1 of 1: prephenate dehydratase (EC 4.2.1.51). Genes: GGR93_000831 (A0A7W6M5X9)
  prephenate + H(+) = 3-phenylpyruvate + CO2 + H2O [RHEA:21648]

Pathway: L-phenylalanine biosynthesis (amino-acid biosynthesis) in Sulfitobacter noctilucicola.
